MapMan bin: Coenzyme metabolism > tetrahydrofolate metabolism > pterin biosynthesis
Species: Manihot esculenta
Database: MapMan bin assignment (MapMan store resource 540)
Identifier: 7.5.2
Parent bin: Coenzyme metabolism > tetrahydrofolate metabolism
Child terms with annotated genes: Coenzyme metabolism > tetrahydrofolate metabolism > pterin biosynthesis > GTP-cyclohydrolase (GCH1) (2); Coenzyme metabolism > tetrahydrofolate metabolism > pterin biosynthesis > Nudix-type hydrolase (1); Coenzyme metabolism > tetrahydrofolate metabolism > pterin biosynthesis > dihydroneopterin aldolase (1)

Coenzyme metabolism > tetrahydrofolate metabolism > pterin biosynthesis > GTP-cyclohydrolase (GCH1) (2):
LOC110628480, LOC110629877

Coenzyme metabolism > tetrahydrofolate metabolism > pterin biosynthesis > Nudix-type hydrolase (1):
LOC110616820

Coenzyme metabolism > tetrahydrofolate metabolism > pterin biosynthesis > dihydroneopterin aldolase (1):
- LOC110620275 (dihydroneopterin aldolase 2)
